Organism: Marchantia polymorpha
Source: MapMan bin assignment (MapMan store resource 538)

Genes assigned to this bin (1):
- mapoly0040s0040

MapMan bin: Protein homeostasis > proteolysis > metallopeptidase activities > FtsH endopeptidase activities > FtsH mitochondrial protease complexes > m-AAA protease heterodimers > component prohibitin
Identifier: 19.4.5.8.1.2.2
Parent bin: Protein homeostasis > proteolysis > metallopeptidase activities > FtsH endopeptidase activities > FtsH mitochondrial protease complexes > m-AAA protease heterodimers
